Fluorobenzoate degradation - Celeribacter ethanolicus
KEGG pathway ceh00364
Organism: Celeribacter ethanolicus (Prokaryotes > Bacteria > Alphaproteobacteria > Celeribacter)
Genes are placed on KEGG's reference pathway by orthology. The organism may not use every step.
Class: Metabolism > Xenobiotics biodegradation and metabolism

Reactions:
  2-Bromomaleylacetate => 2-Maleylacetate. 2-Bromomaleylacetate + NADH + H+ <=> 2-Maleylacetate + NAD+ + Bromide (R07781, EC 1.3.1.32). Catalysed by maleylacetate reductase: CEW89_05490.
  2-Fluorobenzoate => 2-Fluorocyclohexadiene-cis,cis-1,2-diol-1-carboxylate. 2-Fluorobenzoate + NADH + H+ + Oxygen <=> 2-Fluorocyclohexadiene-cis,cis-1,2-diol-1-carboxylate + NAD+ (R08100, EC 1.14.12.10). Catalysed by benzoate/toluate 1,2-dioxygenase subunit alpha: CEW89_02905; benzoate/toluate 1,2-dioxygenase subunit beta: benB (CEW89_02910); benzoate/toluate 1,2-dioxygenase reductase component: CEW89_02915.
  2-Fluorobenzoate => 6-Fluorocyclohexadiene-cis,cis-1,2-diol-1-carboxylate. 2-Fluorobenzoate + NADH + H+ + Oxygen <=> 6-Fluorocyclohexadiene-cis,cis-1,2-diol-1-carboxylate + NAD+ (R08101, EC 1.14.12.10). Catalysed by benzoate/toluate 1,2-dioxygenase subunit alpha: CEW89_02905; benzoate/toluate 1,2-dioxygenase subunit beta: benB; benzoate/toluate 1,2-dioxygenase reductase component: CEW89_02915.
  3-Fluorocatechol => 2-Fluoro-cis,cis-muconate. 3-Fluorocatechol + Oxygen <=> 2-Fluoro-cis,cis-muconate (R08114, EC 1.13.11.1). Catalysed by catechol 1,2-dioxygenase: CEW89_11345.
  4-Fluorocatechol => 3-Fluoro-cis,cis-muconate. 4-Fluorocatechol + Oxygen <=> 3-Fluoro-cis,cis-muconate (R08115, EC 1.13.11.1). Catalysed by catechol 1,2-dioxygenase: CEW89_11345.
  3-Fluoro-cis,cis-muconate <=> 4-Fluoromuconolactone (R08116, EC 5.5.1.1). Catalysed by muconate cycloisomerase: CEW89_11335.
  3-Fluorobenzoate => 3-Fluorocyclohexadiene-cis,cis-1,2-diol-1-carboxylate. 3-Fluorobenzoate + NADH + Oxygen + H+ <=> 3-Fluorocyclohexadiene-cis,cis-1,2-diol-1-carboxylate + NAD+ (R08108, EC 1.14.12.10). Catalysed by benzoate/toluate 1,2-dioxygenase subunit alpha: CEW89_02905; benzoate/toluate 1,2-dioxygenase subunit beta: benB; benzoate/toluate 1,2-dioxygenase reductase component: CEW89_02915.
  3-Fluorocyclohexadiene-cis,cis-1,2-diol-1-carboxylate => 3-Fluorocatechol. 3-Fluorocyclohexadiene-cis,cis-1,2-diol-1-carboxylate + NAD+ <=> 3-Fluorocatechol + NADH + CO2 + H+ (R08111, EC 1.3.1.25). Catalysed by dihydroxycyclohexadiene carboxylate dehydrogenase: benD (CEW89_02920).
  3-Fluorobenzoate => 5-Fluorocyclohexadiene-cis,cis-1,2-diol-1-carboxylate. 3-Fluorobenzoate + NADH + H+ + Oxygen <=> 5-Fluorocyclohexadiene-cis,cis-1,2-diol-1-carboxylate + NAD+ (R08109, EC 1.14.12.10). Catalysed by benzoate/toluate 1,2-dioxygenase subunit alpha: CEW89_02905; benzoate/toluate 1,2-dioxygenase subunit beta: benB; benzoate/toluate 1,2-dioxygenase reductase component: CEW89_02915.
  5-Fluorocyclohexadiene-cis,cis-1,2-diol-1-carboxylate => 4-Fluorocatechol. 5-Fluorocyclohexadiene-cis,cis-1,2-diol-1-carboxylate + NAD+ <=> 4-Fluorocatechol + NADH + CO2 + H+ (R08112, EC 1.3.1.25). Catalysed by dihydroxycyclohexadiene carboxylate dehydrogenase: benD.
  4-Fluorobenzoate => 4-Fluorocyclohexadiene-cis,cis-1,2-diol-1-carboxylate. 4-Fluorobenzoate + NADH + H+ + Oxygen <=> 4-Fluorocyclohexadiene-cis,cis-1,2-diol-1-carboxylate + NAD+ (R08110, EC 1.14.12.10). Catalysed by benzoate/toluate 1,2-dioxygenase subunit alpha: CEW89_02905; benzoate/toluate 1,2-dioxygenase subunit beta: benB; benzoate/toluate 1,2-dioxygenase reductase component: CEW89_02915.
  4-Fluorocyclohexadiene-cis,cis-1,2-diol-1-carboxylate => 4-Fluorocatechol. 4-Fluorocyclohexadiene-cis,cis-1,2-diol-1-carboxylate + NAD+ <=> 4-Fluorocatechol + NADH + CO2 + H+ (R08113, EC 1.3.1.25). Catalysed by dihydroxycyclohexadiene carboxylate dehydrogenase: benD.
